Organism: Bacteroides helcogenes P 36-108. Proteins placed by automatic annotation (unreviewed entries).

Sub-pathway: protoporphyrinogen-IX from coproporphyrinogen-III (AdoMet route)
Step 1 of 1: coproporphyrinogen dehydrogenase (EC 1.3.98.3). Genes: Bache_2770 (E6SN60)
  coproporphyrinogen III + 2 S-adenosyl-L-methionine = protoporphyrinogen IX + 2 5'-deoxyadenosine + 2 L-methionine + 2 CO2 [RHEA:15425]

Pathway: protoporphyrin-IX biosynthesis (porphyrin-containing compound metabolism) in Bacteroides helcogenes P 36-108.
